One subsystem of EMBL GEMs Mycobacterium szulgai DSM 44166, a genome-scale metabolic model of Mycobacterium szulgai DSM 44166: 3 reactions and 5 genes.
The model file names no subsystems; reactions are grouped by the subsystem or pathway that their identifiers have in BiGG, VMH, KEGG or MetaCyc, so a group may be only a fragment of its pathway.

1. R R  butanediol dehydrogenase, EC 1.1.1.4
   NAD+ + R R 2 3 Butanediol <=> H+ + NADH + R Acetoin  (cytosol)
   Genes: WP_085672818.1

2. Acetoin dehydrogenase, EC 1.1.1.303
   NAD+ + R Acetoin => H+ + NADH + Diacetyl  (cytosol)
   Genes: WP_085668458.1

3. HCO3 equilibration reaction, EC 4.2.1.1
   CO2 + H2O <=> H+ + Bicarbonate  (cytosol)
   Genes: WP_085670154.1 or WP_085671682.1 or WP_085672589.1 (can also be spontaneous)

Subsystem: Butanoate metabolism